Path2Models BMID000000142775: Phenylalanine, tyrosine and tryptophan biosynthesis
Organism: Phaeobacter gallaeciensis (strain ATCC 700781 / DSM 17395 / CIP 105210 / NBRC 16654 / BS107)
34 reactions and 22 genes.
The model assigns no subsystems; reactions are grouped by the KEGG pathway of their KEGG reaction, so a group may be only a fragment of its pathway. Arrows are two-way because the pipeline did not curate directions.

1. L-serine hydro-lyase [adding 1-C-(indol-3-yl)glycerol 3-phosphate; L-tryptophan and glyceraldehyde-3-phosphate-forming] (MNXR5139_i), EC 4.2.1.20
   H2O + D-glyceraldehyde 3-phosphate + L-tryptophan zwitterion ⇌ L-serine + (1S,2R)-1-C-(indol-3-yl)glycerol 3-phosphate(2-)  (intracellular)
   Genes: PGA1_c04870 or PGA1_c04930
   KEGG R02722

2. (1S,2R)-1-C-(indol-3-yl)glycerol 3-phosphate D-glyceraldehyde-3-phosphate-lyase (MNXR5141_i), EC 4.1.2.8, 4.2.1.20
   indole + D-glyceraldehyde 3-phosphate ⇌ (1S,2R)-1-C-(indol-3-yl)glycerol 3-phosphate(2-)  (intracellular)
   Genes: PGA1_c04930
   KEGG R02340

3. 1-(2-Carboxyphenylamino)-1-deoxy-D-ribulose-5-phosphate carboxy-lyase(cyclizing) (MNXR3091_i), EC 4.1.1.48
   H(+) + 1-(2-carboxylatophenylamino)-1-deoxy-D-ribulose 5-phosphate(3-) ⇌ CO(2) + H2O + (1S,2R)-1-C-(indol-3-yl)glycerol 3-phosphate(2-)  (intracellular)
   Genes: PGA1_c16910
   KEGG R03508

4. prephenate hydro-lyase (decarboxylating; phenylpyruvate-forming) (MNXR4404_i), EC 1.3.1.12, 4.2.1.51, 4.2.1.91
   H(+) + prephenate ⇌ CO(2) + H2O + keto-phenylpyruvate  (intracellular)
   Genes: PGA1_c30200
   KEGG R01373

5. L-arogenate hydro-lyase (decarboxylating; L-phenylalanine-forming) (MNXR8552_i), EC 4.2.1.51, 4.2.1.91
   H(+) + L-arogenate(1-) ⇌ CO(2) + H2O + L-phenylalanine  (intracellular)
   Genes: PGA1_c30200
   KEGG R00691

6. Prephenate:NAD+ oxidoreductase(decarboxylating) (MNXR4402_i), EC 1.3.1.12, 1.3.1.43, 1.3.1.52
   prephenate + NAD(+) ⇌ NADH(2-) + CO(2) + 3-(4-hydroxyphenyl)pyruvate  (intracellular)
   Genes: PGA1_c25230
   KEGG R01728

7. L-tyrosine:2-oxoglutarate aminotransferase (MNXR32524_i), EC 2.6.1.1, 2.6.1.5, 2.6.1.57, 2.6.1.9
   2-oxoglutarate + L-tyrosine zwitterion ⇌ 3-(4-hydroxyphenyl)pyruvate + L-glutamate  (intracellular)
   Genes: PGA1_c21250 or PGA1_c23930 or PGA1_c25240 or PGA1_c29420
   KEGG R00734

8. Prephenate:NADP+ oxidoreductase(decarboxylating) (MNXR4403_i), EC 1.3.1.13, 1.3.1.43
   CO(2) + 3-(4-hydroxyphenyl)pyruvate + NADPH ⇌ NADP(+) + prephenate  (intracellular)
   Genes: PGA1_c25230
   KEGG R01730

9. Shikimate:NADP+ 3-oxidoreductase (MNXR55917_i), EC 1.1.1.25, 1.1.1.282
   H(+) + NADPH + 3-Dehydroshikimate ⇌ NADP(+) + shikimate  (intracellular)
   Genes: PGA1_c35150
   KEGG R02413

10. L-arogenate:NADP+ oxidoreductase (MNXR8606_i), EC 1.3.1.43, 1.3.1.78, 1.3.1.79
   CO(2) + NADPH + L-tyrosine zwitterion ⇌ NADP(+) + L-arogenate(1-)  (intracellular)
   Genes: PGA1_c25230
   KEGG R00733

11. L-arogenate:2-oxoglutarate aminotransferase (MNXR8691_i), EC 2.6.1.57, 2.6.1.78
   oxaloacetate + L-arogenate(1-) ⇌ L-aspartate(1-) + prephenate  (intracellular)
   Genes: PGA1_c29420
   KEGG R01731

12. Chorismate pyruvatemutase (MNXR1159_i), EC 5.4.99.5
   chorismate(2-) ⇌ prephenate  (intracellular)
   Genes: PGA1_c00590
   KEGG R01715

13. L-arogenate:2-oxoglutarate aminotransferase (MNXR33976_i), EC 2.6.1.79
   2-oxoglutarate + L-arogenate(1-) ⇌ prephenate + L-glutamate  (intracellular)
   Genes: PGA1_c29420
   KEGG R07276

14. L-Phenylalanine:2-oxoglutarate aminotransferase (MNXR32168_i), EC 2.6.1.1, 2.6.1.24, 2.6.1.42, 2.6.1.5, 2.6.1.57, 2.6.1.58, 2.6.1.60, 2.6.1.7, 2.6.1.9
   2-oxoglutarate + L-phenylalanine ⇌ keto-phenylpyruvate + L-glutamate  (intracellular)
   Genes: PGA1_c29420 or PGA1_c23930 or PGA1_c25240 or PGA1_c21250
   KEGG R00694

15. Chorismate pyruvate-lyase (amino-accepting) (MNXR32743_i), EC 4.1.3.27
   H(+) + anthranilate + pyruvate + L-glutamate ⇌ chorismate(2-) + L-glutamine zwitterion  (intracellular)
   Genes: PGA1_c16860 or PGA1_c16880
   KEGG R00986

16. 5-O-(1-Carboxyvinyl)-3-phosphoshikimate phosphate-lyase (chorismate-forming) (MNXR1160_i), EC 4.2.3.5
   chorismate(2-) + phosphate ⇌ 5-O-(1-carboxylatovinyl)-3-phosphonatoshikimate  (intracellular)
   Genes: PGA1_c34060
   KEGG R01714

17. Phosphoenolpyruvate:3-phosphoshikimate 5-O-(1-carboxyvinyl)-transferase (MNXR4464_i), EC 2.5.1.19
   3-phosphoshikimate + phosphoenolpyruvate ⇌ 5-O-(1-carboxylatovinyl)-3-phosphonatoshikimate + phosphate  (intracellular)
   Genes: PGA1_c04810
   KEGG R03460

18. chorismate pyruvate-lyase (amino-accepting; anthranilate-forming) (MNXR729_i), EC 4.1.3.27
   H(+) + anthranilate + H2O + pyruvate ⇌ NH4(+) + chorismate(2-)  (intracellular)
   Genes: PGA1_c16860 or PGA1_c16880
   KEGG R00985

19. L-phenylalanine:NAD+ oxidoreductase (deaminating) (MNXR7121_i), EC 1.4.1.20, 1.4.1.9
   H2O + NAD(+) + L-phenylalanine ⇌ H(+) + NADH(2-) + NH4(+) + keto-phenylpyruvate  (intracellular)
   Genes: PGA1_c21250 or PGA1_c23930 or PGA1_c25240 or PGA1_c29420
   KEGG R00688

20. L-arogenate:NAD+ oxidoreductase (MNXR7251_i), EC 1.3.1.43, 1.3.1.79
   NADH(2-) + CO(2) + L-tyrosine zwitterion ⇌ L-arogenate(1-) + NAD(+)  (intracellular)
   Genes: PGA1_c25230
   KEGG R00732

21. shikimate:NAD+ 3-oxidoreductase (MNXR56274_i), EC 1.1.1.-, 1.1.1.25, 1.1.1.282
   H(+) + NADH(2-) + 3-Dehydroshikimate ⇌ shikimate + NAD(+)  (intracellular)
   Genes: PGA1_c35150
   KEGG R06847

22. ATP:shikimate 3-phosphotransferase (MNXR4842_i), EC 2.7.1.71
   H(+) + 3-phosphoshikimate + ADP ⇌ ATP + shikimate  (intracellular)
   Genes: PGA1_c14090
   KEGG R02412

23. Shikimate:pyrroloquinoline-quinone 3-oxidoreductase (MNXR59365_i), EC 1.1.5.8, 1.1.99.25
   3-Dehydroshikimate + pyrroloquinoline quinol(3-) ⇌ pyrroloquinoline quinone + shikimate  (intracellular)
   Genes: PGA1_c35150
   KEGG R02415

24. L-Phenylalanine:oxygen oxidoreductase (deaminating) (MNXR10200_i), EC 1.4.3.2
   H2O + dioxygen + L-phenylalanine ⇌ NH4(+) + keto-phenylpyruvate + hydrogen peroxide  (intracellular)
   Genes: PGA1_c21250 or PGA1_c23930 or PGA1_c25240 or PGA1_c29420
   KEGG R00689

25. L-Tyrosine:oxygen oxidoreductase (deaminating) (MNXR14134_i), EC 1.4.3.2
   H(+) + H2O + dioxygen + L-tyrosine zwitterion ⇌ H(+) + NH4(+) + 3-(4-hydroxyphenyl)pyruvate + hydrogen peroxide  (intracellular)
   Genes: PGA1_c21250 or PGA1_c23930 or PGA1_c25240 or PGA1_c29420
   KEGG R00729

26. L-tyrosine:pyruvate aminotransferase (MNXR18726_i), EC 2.6.1.58
   pyruvate + L-tyrosine zwitterion ⇌ 3-(4-hydroxyphenyl)pyruvate + L-alanine zwitterion  (intracellular)
   Genes: PGA1_c21250 or PGA1_c23930 or PGA1_c25240 or PGA1_c29420
   KEGG R09254

27. L-phenylalanine:pyruvate aminotransferase (MNXR8072_i), EC 2.6.1.58
   pyruvate + L-phenylalanine ⇌ keto-phenylpyruvate + L-alanine zwitterion  (intracellular)
   Genes: PGA1_c21250 or PGA1_c23930 or PGA1_c25240 or PGA1_c29420
   KEGG R00692

28. L-serine hydro-lyase (adding indole; L-tryptophan-forming) (MNXR5140_i), EC 4.2.1.122, 4.2.1.20
   H2O + L-tryptophan zwitterion ⇌ indole + L-serine  (intracellular)
   Genes: PGA1_c04870 or PGA1_c04930
   KEGG R00674

29. Phosphoenolpyruvate:D-erythrose-4-phosphate C-(1-carboxyvinyl)transferase (phosphate hydrolysing, 2-carboxy-2-oxoethyl-forming) (MNXR1486_i), EC 2.5.1.54, 4.1.2.15
   H2O + D-erythrose 4-phosphate(2-) + phosphoenolpyruvate ⇌ 7-phospho-2-dehydro-3-deoxy-D-arabino-heptonate + phosphate  (intracellular)
   Genes: PGA1_c15860
   KEGG R01826

30. 2-Dehydro-3-deoxy-D-arabino-heptonate 7-phosphate phosphate-lyase (cyclyzing) (MNXR1594_i), EC 4.2.3.4, 4.6.1.3
   (-)-3-dehydroquinate + phosphate ⇌ 7-phospho-2-dehydro-3-deoxy-D-arabino-heptonate  (intracellular)
   Genes: PGA1_c14100
   KEGG R03083

31. N-(5-Phospho-D-ribosyl)anthranilate:pyrophosphate phosphoribosyl-transferase (MNXR55047_i), EC 2.4.2.18
   anthranilate + 5-phosphoribosyl diphosphate ⇌ diphosphate(3-) + N-(5-phosphonato-beta-D-ribosyl)anthranilate  (intracellular)
   Genes: PGA1_c16890
   KEGG R01073

32. N-(5-Phospho-beta-D-ribosyl)anthranilate ketol-isomerase (MNXR4422_i), EC 5.3.1.24
   N-(5-phosphonato-beta-D-ribosyl)anthranilate ⇌ 1-(2-carboxylatophenylamino)-1-deoxy-D-ribulose 5-phosphate(3-)  (intracellular)
   Genes: PGA1_c04860
   KEGG R03509

33. 3-Dehydroquinate hydro-lyase (MNXR55233_i), EC 4.2.1.10
   H2O + 3-Dehydroshikimate ⇌ (-)-3-dehydroquinate  (intracellular)
   Genes: PGA1_c15600
   KEGG R03084

34. 3-dehydroshikimate hydro-lyase (MNXR55234_i), EC 4.2.1.118
   3-Dehydroshikimate ⇌ H2O + 3,4-dihydroxybenzoate  (intracellular)
   Genes: PGA1_78p00450
   KEGG R01627